A KEGG organism pathway
Organism: Saccoglossus kowalevskii (acorn worm) (Eukaryotes > Animals > other Deuterostomes > Hemichordates)
Projected from a reference pathway through KEGG orthologs, so not all of it need apply to this organism.

Interactions and regulation (reference wiring, genes placed by orthology)
- Key: -> activation, -| inhibition, => induced expression, =| repressed expression, --- binding, -+- dissociation, ..> indirect effect, -/- lost interaction, ... state change.
- 100378364 [HGS] --- 100367624 [TSG101]/102802857 [TSG101]
- 102806984 [TRPO3] --- 100372147 [CPSF6_7]
- 100372147 [CPSF6_7] --- 102806984 [TRPO3]
- 100374136 [RAN] --- XPO1
- 100366978 [AFF4] --- 100378422 [CDK9]/100378843 [CDK9]; 102801465 [CCNT]/102803166 [CCNT]; 102809987 [ELL]; 100375710 [MLLT1_3]
- 100378422 [CDK9]/100378843 [CDK9] phosphorylates TH1L group (TH1L, 100370305 [WHSC2], 100375130 [COBRA1], 100378017 [RDBP]) and SUPT5H/100374013 [SUPT4H1]

Genes
- 100370950: microtubule-associated protein 1B-like [K10429]
- 100368949: protein bicaudal D homolog 2-like [K18739]
- 100372277: deoxynucleoside triphosphate triphosphohydrolase SAMHD1-like [K22544; EC 3.1.5.-]
- 102803050: deoxynucleoside triphosphate triphosphohydrolase SAMHD1-like [K22544; EC 3.1.5.-]
- 100378074: peptidyl-prolyl cis-trans isomerase NIMA-interacting 1-like [K09578; EC 5.2.1.8]
- 100366401: SWI/SNF-related matrix-associated actin-dependent regulator of chromatin subfamily B member 1-like [K11648]
- 100372147: cleavage and polyadenylation specificity factor subunit 6-like [K14398]
- 102806984: transportin-3-like [K15436]
- 100367492: interferon-induced GTP-binding protein Mx-like [K14754]
- 100376259: interferon-induced GTP-binding protein Mx-like [K14754]
- 100371313: E3 SUMO-protein ligase RanBP2-like [K12172; EC 2.3.2.-]
- 100378710: histone acetyltransferase KAT2A-like [K06062; EC 2.3.1.48]
- 102801096: nucleosome-remodeling factor subunit BPTF-like [K06062; EC 2.3.1.48]
- 100378422: cyclin-dependent kinase 9-like [K02211; EC 2.7.11.22, 2.7.11.23]
- 100378843: cyclin-dependent kinase 9-like [K02211; EC 2.7.11.22, 2.7.11.23]
- 102801465: cyclin-T2-like [K15188]
- 102803166: cyclin-T1-like [K15188]
- 100366978: AF4/FMR2 family member 3-like [K15185]
- 102809987: RNA polymerase II elongation factor ELL2-like [K15183]
- 100375710: protein AF-9-like [K15187]
- 100370305: negative elongation factor A-like [K15179]
- 100375130: negative elongation factor B-like [K15180]
- TH1L (100377941): TH1-like (Drosophila) [K15181]
- 100378017: negative elongation factor E-like [K15182]
- 100374013: transcription elongation factor SPT4-like [K15171]
- SUPT5H (100375150): suppressor of Ty 5 homolog (S. cerevisiae) [K15172]
- XPO1 (100378670): exportin 1 (CRM1 homolog, yeast) [K14290]
- 100374136: uncharacterized LOC100374136 [K07936]
- 100366895: furin-1-like [K01349; EC 3.4.21.75]
- 100376687: PC3-like endoprotease variant B-like [K01349; EC 3.4.21.75]
- 100378364: hepatocyte growth factor-regulated tyrosine kinase substrate-like [K12182]
- 100367624: tumor susceptibility gene 101 protein-like [K12183]
- 102802857: uncharacterized LOC102802857 [K12183]
- 102810061: charged multivesicular body protein 6-A-like [K12195]
- 102804085: charged multivesicular body protein 4c-like [K12194]
- 100370883: programmed cell death 6-interacting protein-like [K12200]
- 100368955: vacuolar protein sorting-associated protein 4-like [K12196]
- 100374234: vacuolar protein sorting-associated protein 4B-like [K12196]
- VPS4B (100374381): vacuolar protein sorting 4 homolog B (S. cerevisiae) [K12196]

The pathway described above: Viral life cycle - HIV-1 - Saccoglossus kowalevskii (acorn worm)
KEGG pathway sko03250
Class: Genetic Information Processing > Information processing in viruses
